One subsystem of EMBL GEMs Corynebacterium vitaeruminis DSM 20294, a genome-scale metabolic model of Corynebacterium vitaeruminis DSM 20294: 3 reactions and 4 genes.
The model file names no subsystems; reactions are grouped by the subsystem or pathway that their identifiers have in BiGG, VMH, KEGG or MetaCyc, so a group may be only a fragment of its pathway.

- L-Glutamine + H2O → L-Glutamate + Ammonium in the cytosol. Glutaminase (EC 6.3.5.5), encoded by WP_025251711.1.
- L-Glutamate + H2O + Nicotinamide adenine dinucleotide phosphate ⇌ 2-Oxoglutarate + H+ + Nicotinamide adenine dinucleotide phosphate - reduced + Ammonium in the cytosol. Glutamate dehydrogenase (NADP) (EC 1.4.1.4), encoded by WP_025253128.1.
- 2-Oxoglutarate + L-Glutamine + H+ + Nicotinamide adenine dinucleotide phosphate - reduced → 2 L-Glutamate + Nicotinamide adenine dinucleotide phosphate in the cytosol. Glutamate synthase (NADPH) (EC 1.4.1.13), encoded by WP_025253244.1 and WP_025253245.1.

Subsystem: Glutamate metabolism